CTP biosynthesis via de novo pathway in Marisediminitalea lipolytica

Class: Pyrimidine metabolism. Proteins placed by automatic annotation (unreviewed entries).

Sub-pathway: UDP from UMP (UMPK route)
Step 1 of 1: UMP kinase (EC 2.7.4.22). Genes: pyrH (BFC17_22100, A0A1E8FE86)
  UMP + ATP = UDP + ADP [RHEA:24400]

Sub-pathway: CTP from UDP
Step 2 of 2: CTP synthase (glutamine hydrolyzing) (EC 6.3.4.2). Genes: pyrG (BFC17_05500, A0A1E8F9M9)
  UTP + L-glutamine + ATP + H2O = CTP + L-glutamate + ADP + phosphate + 2 H(+) [RHEA:26426]
  UTP + NH4(+) + ATP = CTP + ADP + phosphate + 2 H(+) [RHEA:16597]
  L-glutamine + H2O = L-glutamate + NH4(+) [RHEA:15889]
